Organism: Macrococcus caseolyticus JCSC5402, genome GCF_000010585.1 (Bacilli); 1 of 11 orthologous groups of one pathway present.

- EccE, Type VII secretion system protein EccE (COG6050): MCCL_RS08965 (WP_012657491.1, 134 aa)
Not found in this genome: EccA (COG1223), EccB (COG6049), EccC (COG6062), EspE (COG6052), EspF (COG6053), EspG (COG6054), EspH (COG6055), EspJ (COG6056), EspK (COG6057), EssA (COG6051)

Pathway or system: Type VII secretion system.
